Organism: Zea mays B97
Source: MaizeGDB_E2P2_B97 E2P2 pathway table (computationally predicted pathway/genome database)

Steps:
1. UDP-α-D-glucose <=> UDP-α-D-galactose (EC 5.1.3.2)
   enzyme: UDP-glucose 4-epimerase, encoded by Zm00018ab017710, Zm00018ab045050, Zm00018ab100430, Zm00018ab320640, Zm00018ab323360, Zm00018ab324600, Zm00018ab334720

Genes (7): Zm00018ab017710, Zm00018ab045050, Zm00018ab100430, Zm00018ab320640, Zm00018ab323360, Zm00018ab324600, Zm00018ab334720

The pathway described above is: UDP-α-D-galactose biosynthesis

Identifier: PWY-7344
Synonyms: UDP-D-galactose biosynthesis
Pathway class: UDP-sugar Biosynthesis
Linked pathways: UDP-α-D-glucose -> UDP-α-D-glucose biosynthesis I
Evidence in the reference record: experimental

Summary (from the reference record of this pathway):
UDP-α-D-galactose is the activated form of D-galactopyranose. While it is often produced as an intermediate of galactose catabolism (see D-galactose degradation I (Leloir pathway)), this nucleotide sugar is also involved in the production of many types of polysaccharides, glycans, and glycoconjugates in both prokaryotes and eukaryotes. In prokaryotes, UDP-α-D-galactose is a common precursor for O-antigens and S-layer polysaccharides (see superpathway of UDP-glucose-derived O-antigen building blocks biosynthesis), protein glycosylation (see for example protein O-glycosylation (bacterial)) and cell wall polymers (see mycolyl-arabinogalactan-peptidoglycan complex biosynthesis). A few examples for eukaryotic polysaccharides whose biosynthesis requires UDP-α-D-galactose include xyloglucans (xyloglucan biosynthesis), glycolipids (galactolipid biosynthesis I), glycosaminoglycans (glycosaminoglycan-protein linkage region biosynthesis), glycoalkaloids (α-solanine/α-chaconine biosynthesis), fagopyritols (A series fagopyritols biosynthesis) and saponins (soybean saponin I biosynthesis).
